# Glycine, serine and threonine metabolism - Acidilobus sp. 7A
KEGG pathway acia00260
Organism: Acidilobus sp. 7A (Prokaryotes > Archaea > Thermoproteota > Acidilobus)
Projected from a reference pathway through KEGG orthologs, so not all of it need apply to this organism.
Class: Metabolism > Amino acid metabolism

Serine is derived from 3-phospho-D-glycerate, an intermediate of glycolysis, and glycine is derived from serine. Threonine is an essential amino acid, which animals cannot synthesize. In bacteria and plants, threonine is derived from aspartate.

[Glycine cleavage system (module M00621, complete in this genome)]
Step 1: Glycine + Lipoylprotein <=> [Protein]-S8-aminomethyldihydrolipoyllysine + CO2 (R03425, EC 1.4.4.2). Catalysed by glycine cleavage system P protein (glycine dehydrogenase) subunit 1: SE86_02575; glycine cleavage system P protein (glycine dehydrogenase) subunit 2: SE86_02570.
Step 2: [Protein]-S8-aminomethyldihydrolipoyllysine + Tetrahydrofolate <=> Dihydrolipoylprotein + 5,10-Methylenetetrahydrofolate + Ammonia (R04125, EC 2.1.2.10). Catalysed by glycine cleavage system T protein (aminomethyltransferase): SE86_00710.
Step 3: Dihydrolipoylprotein => Lipoylprotein. Dihydrolipoylprotein + NAD+ <=> Lipoylprotein + NADH + H+ (R03815, EC 1.8.1.4). Catalysed by dihydrolipoyl dehydrogenase: SE86_06450.
Step 4: From the substrate of step 2: Glycine + Tetrahydrofolate => Ammonia + 5,10-Methylenetetrahydrofolate. Glycine + Tetrahydrofolate + NAD+ <=> 5,10-Methylenetetrahydrofolate + Ammonia + CO2 + NADH + H+ (R01221, EC 1.4.1.27). Catalysed by glycine cleavage system P protein (glycine dehydrogenase) subunit 1: SE86_02575; glycine cleavage system P protein (glycine dehydrogenase) subunit 2: SE86_02570; dihydrolipoyl dehydrogenase: SE86_06450; glycine cleavage system T protein (aminomethyltransferase): SE86_00710; glycine cleavage system H protein: SE86_03965.

[Further reactions]
- O-Phospho-L-homoserine => L-Threonine. O-Phospho-L-homoserine + H2O <=> L-Threonine + Orthophosphate (R01466, EC 4.2.3.1). Catalysed by threonine synthase: SE86_04870, SE86_06095.
- Glycine <=> L-Serine. 5,10-Methylenetetrahydrofolate + Glycine + H2O <=> Tetrahydrofolate + L-Serine (R00945, EC 2.1.2.1). Catalysed by glycine hydroxymethyltransferase: SE86_07345.
- L-Serine => Pyruvate. L-Serine <=> Pyruvate + Ammonia (R00220, EC 4.3.1.19). Catalysed by threonine dehydratase: SE86_07745.
- O-Phospho-L-serine => L-Serine. O-Phospho-L-serine + H2O <=> L-Serine + Orthophosphate (R00582, EC 3.1.3.3). Catalysed by phosphoserine phosphatase: SE86_05700.
- L-Serine + L-Homocysteine => L-Cystathionine. L-Serine + L-Homocysteine <=> L-Cystathionine + H2O (R01290, EC 4.2.1.22). Catalysed by cysteine synthase / O-phosphoserine sulfhydrylase / cystathionine beta-synthase: SE86_05800.
- L-Threonine => 2-Oxobutanoate. L-Threonine <=> 2-Oxobutanoate + Ammonia (R00996, EC 4.3.1.19). Catalysed by threonine dehydratase: SE86_07745.
- L-Serine => L-Cysteine. L-Serine + Hydrogen sulfide <=> L-Cysteine + H2O (R00891, EC 4.2.1.22). Catalysed by cysteine synthase / O-phosphoserine sulfhydrylase / cystathionine beta-synthase: SE86_05800.
- 2-Phospho-D-glycerate <=> 3-Phospho-D-glycerate (R01518, EC 5.4.2.11, 5.4.2.12). Catalysed by 2,3-bisphosphoglycerate-dependent phosphoglycerate mutase: SE86_04825; 2,3-bisphosphoglycerate-independent phosphoglycerate mutase: SE86_06635.

[Compounds on the reference map, across all species]
CO2; Ammonia; Pyruvate; Glycine; Glyoxylate; L-Aspartate; L-Serine; L-Tryptophan; L-Cysteine; Tetrahydrofolate; 2-Oxobutanoate; Choline; 5,10-Methylenetetrahydrofolate; Hydroxypyruvate; L-Threonine; 3-Phospho-D-glycerate; Sarcosine; D-Glycerate; L-Homoserine; Creatine; 5-Aminolevulinate; L-Aspartate 4-semialdehyde; Methylglyoxal; Betaine aldehyde; Guanidinoacetate; 2-Phospho-D-glycerate; Betaine; D-Serine; 1,3-Diaminopropane; O-Phospho-L-serine; N,N-Dimethylglycine; O-Phospho-L-homoserine; [Protein]-S8-aminomethyldihydrolipoyllysine; Aminoacetone; Lipoylprotein; L-Cystathionine; Phosphatidylserine; Dihydrolipoylprotein; 4-Phospho-L-aspartate; (R)-1-Aminopropan-2-ol; 3-Phosphonooxypyruvate; L-2,4-Diaminobutanoate; L-2-Amino-3-oxobutanoic acid; L-Allothreonine; Ectoine; N(gamma)-Acetyldiaminobutyrate; 5-Hydroxyectoine; N(alpha)-Acetyl-L-2,4-diaminobutyrate

[Modules complete in this genome]
- Glycine cleavage system (M00621)

[Related pathways]
- Glycolysis / Gluconeogenesis; Citrate cycle (TCA cycle); Purine metabolism; Alanine, aspartate and glutamate metabolism; Cysteine and methionine metabolism; Valine, leucine and isoleucine biosynthesis; Lysine biosynthesis; Arginine and proline metabolism; Cyanoamino acid metabolism; Glycerophospholipid metabolism; Pyruvate metabolism; Glyoxylate and dicarboxylate metabolism; Propanoate metabolism; Methane metabolism; Porphyrin metabolism; Sulfur metabolism
